Xylene degradation - Aeribacillus composti
KEGG pathway acop00622
Organism: Aeribacillus composti (Prokaryotes > Bacteria > Bacilli > Aeribacillus)
Projected from a reference pathway through KEGG orthologs, so not all of it need apply to this organism.
Class: Metabolism > Xenobiotics biodegradation and metabolism

Catechol meta-cleavage, catechol => acetyl-CoA / 4-methylcatechol => propanoyl-CoA (module M00569, complete in this genome)
1) Catechol => 2-Hydroxymuconate semialdehyde. Catechol + Oxygen <=> 2-Hydroxymuconate semialdehyde (R00816, EC 1.13.11.2). Catalysed by catechol 2,3-dioxygenase: RI196_07890; catechol 2,3-dioxygenase: RI196_01825.
2) 2-Hydroxymuconate semialdehyde => 2-Hydroxymuconate. 2-Hydroxymuconate semialdehyde + NAD+ + H2O <=> 2-Hydroxymuconate + NADH + H+ (R02762, EC 1.2.1.85). Catalysed by aminomuconate-semialdehyde/2-hydroxymuconate-6-semialdehyde dehydrogenase: RI196_01670.
3) 2-Hydroxymuconate <=> gamma-Oxalocrotonate (R03966, EC 5.3.2.6). Catalysed by 4-oxalocrotonate tautomerase: RI196_01090, RI196_01645, RI196_07900.
4) gamma-Oxalocrotonate => 2-Hydroxy-2,4-pentadienoate. gamma-Oxalocrotonate <=> 2-Hydroxy-2,4-pentadienoate + CO2 (R02602, EC 4.1.1.77). Catalysed by 2-oxo-3-hexenedioate decarboxylase: RI196_01650.
  Alternative to steps 2-4: 2-Hydroxymuconate semialdehyde => 2-Hydroxy-2,4-pentadienoate. 2-Hydroxy-2,4-pentadienoate + Formate <=> 2-Hydroxymuconate semialdehyde + H2O (R02604, EC 3.7.1.9). Catalysed by 2-hydroxymuconate-semialdehyde hydrolase: RI196_07895.
5) 2-Hydroxy-2,4-pentadienoate => 4-Hydroxy-2-oxopentanoate. 2-Hydroxy-2,4-pentadienoate + H2O <=> 4-Hydroxy-2-oxopentanoate (R02601, EC 4.2.1.80). Catalysed by 2-keto-4-pentenoate hydratase: RI196_01665.
6) 4-Hydroxy-2-oxopentanoate => Pyruvate + Acetaldehyde. Acetaldehyde + Pyruvate <=> 4-Hydroxy-2-oxopentanoate (R00750, EC 4.1.3.39). Catalysed by 4-hydroxy 2-oxovalerate aldolase: dmpG (RI196_01655).
7) Acetaldehyde <=> Acetyl-CoA. Acetaldehyde + CoA + NAD+ <=> Acetyl-CoA + NADH + H+ (R00228, EC 1.2.1.10). Catalysed by acetaldehyde dehydrogenase: RI196_01660.
8) New starting compound: 4-Methylcatechol => 2-Hydroxy-5-methyl-cis,cis-muconic semialdehyde. 4-Methylcatechol + Oxygen <=> 2-Hydroxy-5-methyl-cis,cis-muconic semialdehyde (R05295, EC 1.13.11.2). Catalysed by catechol 2,3-dioxygenase: RI196_07890; catechol 2,3-dioxygenase: RI196_01825.
9) 2-Hydroxy-5-methyl-cis,cis-muconic semialdehyde => 2-Hydroxy-5-methyl-cis,cis-muconate. 2-Hydroxy-5-methyl-cis,cis-muconic semialdehyde + NAD+ + H2O <=> 2-Hydroxy-5-methyl-cis,cis-muconate + NADH + H+ (R05353, EC 1.2.1.85). Catalysed by aminomuconate-semialdehyde/2-hydroxymuconate-6-semialdehyde dehydrogenase: RI196_01670.
10) 2-Hydroxy-5-methyl-cis,cis-muconate <=> 2-Oxo-5-methyl-cis-muconate (R05389, EC 5.3.2.6). Catalysed by 4-oxalocrotonate tautomerase: RI196_01090, RI196_01645, RI196_07900.
11) 2-Oxo-5-methyl-cis-muconate => 2-Hydroxy-cis-hex-2,4-dienoate. 2-Oxo-5-methyl-cis-muconate <=> 2-Hydroxy-cis-hex-2,4-dienoate + CO2 (R05374, EC 4.1.1.77). Catalysed by 2-oxo-3-hexenedioate decarboxylase: RI196_01650.
  Alternative to steps 9-11: 2-Hydroxy-5-methyl-cis,cis-muconic semialdehyde => 2-Hydroxy-cis-hex-2,4-dienoate. 2-Hydroxy-5-methyl-cis,cis-muconic semialdehyde + H2O <=> Formate + 2-Hydroxy-cis-hex-2,4-dienoate (R05865, EC 3.7.1.9). Catalysed by 2-hydroxymuconate-semialdehyde hydrolase: RI196_07895.
12) 2-Hydroxy-cis-hex-2,4-dienoate => 4-Hydroxy-2-oxohexanoic acid. Reaction R05864. No gene is listed for this step.
13) 4-Hydroxy-2-oxohexanoic acid => Pyruvate + Propanal. Reaction R05298. No gene is listed for this step.
14) Propanal <=> Propanoyl-CoA. Reaction R09097. No gene is listed for this step.

Further reactions
  4-Methylbenzyl alcohol => p-Tolualdehyde. 4-Methylbenzyl alcohol + NAD+ <=> p-Tolualdehyde + NADH + H+ (R05282, EC 1.1.1.90). Catalysed by aryl-alcohol dehydrogenase: RI196_02910, RI196_05990.
  2-Methylbenzyl alcohol => 2-Methylbenzaldehyde. 2-Methylbenzyl alcohol + NAD+ <=> 2-Methylbenzaldehyde + NADH + H+ (R05348, EC 1.1.1.90). Catalysed by aryl-alcohol dehydrogenase: RI196_02910, RI196_05990.
  3-Methylbenzyl alcohol => 3-Methylbenzaldehyde. 3-Methylbenzyl alcohol + NAD+ <=> 3-Methylbenzaldehyde + NADH + H+ (R05347, EC 1.1.1.90). Catalysed by aryl-alcohol dehydrogenase: RI196_02910, RI196_05990.
  2,3-Dihydroxytoluene => 2-Hydroxy-6-keto-2,4-heptadienoate. 2,3-Dihydroxytoluene + Oxygen <=> 2-Hydroxy-6-keto-2,4-heptadienoate (R04089, EC 1.13.11.2). Catalysed by catechol 2,3-dioxygenase: RI196_07890; catechol 2,3-dioxygenase: RI196_01825.

Modules complete in this genome
  Catechol meta-cleavage, catechol => acetyl-CoA / 4-methylcatechol => propanoyl-CoA (M00569)
